RNA processing > RNA 3'-end processing > snRNA maturation > DSP snRNA processing complex > component DSP1
Panicum hallii, MapMan bin assignment (PLAZA 5.0)

Identifier: 16.3.2.1.1
Parent bin: RNA processing > RNA 3'-end processing > snRNA maturation > DSP snRNA processing complex

Genes assigned to this bin (1):
- Pahal.5G439800
